MapMan bin: Coenzyme metabolism > iron-sulfur cluster assembly machinery > cytosolic CIA system > assembly phase > electron donor complex > component TAH18
Species: Brassica oleracea
Database: MapMan bin assignment (PLAZA 5.0)
Identifier: 7.11.3.1.1.2
Parent bin: Coenzyme metabolism > iron-sulfur cluster assembly machinery > cytosolic CIA system > assembly phase > electron donor complex

Genes assigned to this bin (2):
- BolC3t16266H
- BolC5t33015H
